Organism: Brachyspira pilosicoli P43/6/78. Proteins placed by automatic annotation (unreviewed entries).

Sub-pathway: (S)-dihydroorotate from bicarbonate
Step 1 of 3: carbamoyl-phosphate synthase (glutamine-hydrolyzing) (EC 6.3.5.5); glutaminase (EC 3.5.1.2). Genes: carA (BPP43_01765, A0A3B6VW56)
  hydrogencarbonate + L-glutamine + 2 ATP + H2O = carbamoyl phosphate + L-glutamate + 2 ADP + phosphate + 2 H(+) [RHEA:18633]
  L-glutamine + H2O = L-glutamate + NH4(+) [RHEA:15889]
Step 2 of 3: aspartate carbamoyltransferase (EC 2.1.3.2). Genes: pyrB (BPP43_02550, A0A3B6VJ54)
  carbamoyl phosphate + L-aspartate = N-carbamoyl-L-aspartate + phosphate + H(+) [RHEA:20013]

Sub-pathway: UMP from orotate
Step 2 of 2: orotidine-5'-phosphate decarboxylase (EC 4.1.1.23); orotate phosphoribosyltransferase (EC 2.4.2.10). Genes: pyrE (BPP43_09705, A0A3B6VMN4)
  orotidine 5'-phosphate + H(+) = UMP + CO2 [RHEA:11596]
  orotidine 5'-phosphate + diphosphate = orotate + 5-phospho-alpha-D-ribose 1-diphosphate [RHEA:10380]

Not placed at a step:
Member. Genes: pyrD (BPP43_09710, A0A3B6VQH0)
  (S)-dihydroorotate + A = orotate + AH2 [RHEA:18073]

Pathway: UMP biosynthesis via de novo pathway (pyrimidine metabolism) in Brachyspira pilosicoli P43/6/78.
